Organism: Fluviicola taffensis DSM 16823. Proteins placed by automatic annotation (unreviewed entries).

Sub-pathway: 2-amino-4-hydroxy-6-hydroxymethyl-7,8-dihydropteridine diphosphate from 7,8-dihydroneopterin triphosphate
Step 3 of 4: dihydroneopterin aldolase (EC 4.1.2.25). Genes: Fluta_1540 (F2IF59)
  7,8-dihydroneopterin = 6-hydroxymethyl-7,8-dihydropterin + glycolaldehyde [RHEA:10540]

Sub-pathway: 5,6,7,8-tetrahydrofolate from 7,8-dihydrofolate
Step 1 of 1: dihydrofolate reductase (EC 1.5.1.3). Genes: Fluta_0816 (F2IIW2)
  (6S)-5,6,7,8-tetrahydrofolate + NADP(+) = 7,8-dihydrofolate + NADPH + H(+) [RHEA:15009]

Not placed at a step:
Other members. Genes: Fluta_2511 (F2IDV4)

Pathway: tetrahydrofolate biosynthesis (cofactor biosynthesis) in Fluviicola taffensis DSM 16823.
